# Mannose type O-glycan biosynthesis - Rhodococcus sp. 008
KEGG pathway rhod00515
Organism: Rhodococcus sp. 008 (Prokaryotes > Bacteria > Actinomycetota > Rhodococcus)
Derived from the reference map by orthology, which does not show that the pathway is active here.
Class: Metabolism > Glycan biosynthesis and metabolism

Biosynthesis of mammalian O-mannosyl glycans is initiated by the transfer of mannose from mannose-P-Dol to serine or threonine residue, followed by extensions with N-acetylglucosamine (GlcNAc) and galactose (Gal) to generate core M1, M2 and M3 glycans. Core M1 and M2 glycans can then be further attached by fucose residues, sialic acid terminals and sulfatded glucuroinc acid terminals. Core M3 glycan is involved in the synthesis of alpha-dystroglycan, a heavily glycosylated protein found in muscle and brain tissues. Core M3 glycan contains a tandem repeat of ribitol 5-phosphate (Rbo5P) and -alpha3-GlcA-beta3-Xyl- repeating structures. Defects of genes encoding core glycans and modified core M3 glycans are associated with various congenital diseases, such as muscular dystrophies caused by reduced O-mannosylation of alpha-dystroglycan in skeletal muscles.

Reactions:
  Dolichyl phosphate D-mannose + [Protein]-L-serine => (Man)1 (Ser/Thr)1. Dolichyl phosphate D-mannose + [Protein]-L-serine <=> Dolichyl phosphate + G13027 (R07620, EC 2.4.1.109). Catalysed by dolichyl-phosphate-mannose-protein mannosyltransferase: AOT96_02055.
